# Sulfur metabolism - Chryseobacterium bernardetii
KEGG pathway cben00920
Organism: Chryseobacterium bernardetii (Prokaryotes > Bacteria > Bacteroidota > Chryseobacterium)
Projected from a reference pathway through KEGG orthologs, so not all of it need apply to this organism.
Class: Metabolism > Energy metabolism

Cysteine biosynthesis, serine => cysteine (module M00021, complete in this genome)
1) L-Serine => O-Acetyl-L-serine. L-Serine + Acetyl-CoA <=> O-Acetyl-L-serine + CoA (R00586, EC 2.3.1.30). Catalysed by serine O-acetyltransferase: EG339_07165, EG339_18365.
2) O-Acetyl-L-serine + Hydrogen sulfide => L-Cysteine. O-Acetyl-L-serine + Hydrogen sulfide <=> L-Cysteine + Acetate (R00897, EC 2.5.1.47). Catalysed by cysteine synthase: cysK (EG339_18370).

Assimilatory sulfate reduction, sulfate => H2S (module M00176, partly present)
1) Sulfate <=> Adenylyl sulfate. ATP + Sulfate <=> Diphosphate + Adenylyl sulfate (R00529, EC 2.7.7.4). Catalysed by sulfate adenylyltransferase subunit 1: EG339_18360; sulfate adenylyltransferase subunit 2: cysD (EG339_18355).
2) Adenylyl sulfate => 3'-Phosphoadenylyl sulfate. Reaction R00509. No gene is listed for this step.
3) 3'-Phosphoadenylyl sulfate => Sulfite. Thioredoxin + 3'-Phosphoadenylyl sulfate <=> Thioredoxin disulfide + Sulfite + Adenosine 3',5'-bisphosphate (R02021, EC 1.8.4.8). Catalysed by phosphoadenosine phosphosulfate reductase: EG339_18350.
4) Sulfite <=> Hydrogen sulfide. Hydrogen sulfide + 3 NADP+ + 3 H2O <=> Sulfite + 3 NADPH + 3 H+ (R00858, EC 1.8.1.2). Catalysed by sulfite reductase (NADPH) flavoprotein alpha-component: EG339_18380; sulfite reductase (NADPH) hemoprotein beta-component: cysI (EG339_18385).

Further reactions
- Thiosulfate => Tetrathionate. 2 Thiosulfate + Decylubiquinone <=> Tetrathionate + Decylubiquinol (R07177, EC 1.8.5.2). Catalysed by thiosulfate dehydrogenase (quinone): EG339_01670, EG339_22630.
- 3'-Phosphoadenylyl sulfate => Adenylyl sulfate. 3'-Phosphoadenylyl sulfate + H2O <=> Adenylyl sulfate + Orthophosphate (R00508, EC 3.1.3.7). Catalysed by bifunctional oligoribonuclease and PAP phosphatase NrnA: EG339_03375.
- O-Succinyl-L-homoserine + Hydrogen sulfide => Succinate + L-Homocysteine. O-Succinyl-L-homoserine + Hydrogen sulfide <=> L-Homocysteine + Succinate (R01288, EC 2.5.1.-). Catalysed by O-succinylhomoserine sulfhydrylase: EG339_08215.
- Thiosulfate => Sulfite. Thiosulfate + Cyanide ion <=> Sulfite + Thiocyanate (R01931, EC 2.8.1.1). Catalysed by thiosulfate/3-mercaptopyruvate sulfurtransferase: EG339_05980.
- L-Homoserine => O-Succinyl-L-homoserine. Succinyl-CoA + L-Homoserine <=> CoA + O-Succinyl-L-homoserine (R01777, EC 2.3.1.46). Catalysed by homoserine O-acetyltransferase/O-succinyltransferase: EG339_08205.

Other genes on the map
- EG339_18330: DoxX family protein

Modules complete in this genome
- Cysteine biosynthesis, serine => cysteine (M00021)
